Organism: Eutrema salsugineum
Source: EsalsugineumCyc enzyme list, placed on PMN pathways by enzyme name (computationally predicted pathway/genome database)

Steps:
1. carbamate + 2 H+ => CO2 + ammonium (EC 4.2.1.104; spontaneous)
   follows step 3
2. CO2 + H2O <=> hydrogen carbonate + H+ (EC 4.2.1.1)
   enzyme: carbonic anhydrase, encoded by THHALV10008530M.G, THHALV10010611M.G, THHALV10020995M.G, THHALV10027157M.G, THHALV10025824M.G, THHALV10008451M.G, THHALV10014232M.G, THHALV10014359M.G, THHALV10014397M.G, THHALV10009315M.G, THHALV10004840M.G, THHALV10017075M.G, THHALV10018978M.G, THHALV10023909M.G, THHALV10023626M.G
3. cyanate + hydrogen carbonate + H+ => carbamate + CO2 (EC 4.2.1.104)
   enzyme: cyanase, encoded by THHALV10021585M.G

Genes (16): THHALV10008530M.G, THHALV10010611M.G, THHALV10020995M.G, THHALV10027157M.G, THHALV10025824M.G, THHALV10008451M.G, THHALV10014232M.G, THHALV10014359M.G, THHALV10014397M.G, THHALV10009315M.G, THHALV10004840M.G, THHALV10017075M.G, THHALV10018978M.G, THHALV10023909M.G, THHALV10023626M.G, THHALV10021585M.G

The pathway described above is: cyanate degradation

Identifier: CYANCAT-PWY
Synonyms: cyanate catabolism
Pathway class: Detoxification; Nitrogen Compound Metabolism
Evidence in the reference record: experimental

Summary (from the reference record of this pathway):
General background: The catabolic activities involved in the degradation of cyanate in plants correspond to the outlined pathway in microorganisms [PMID 12232176]. The first enzyme, catalyzing the hydratation of cyanate to form the intermediate carbamate and final products ammonia and carbon dioxide (former EC 4.3.99.1 has been changed to the present EC 4.2.1.104) has not yet been identified in Arabidopsis. The second step catalyzed by carbonic anhydrase (syn. carbonate dehydratase - EC 4.2.1.1) comprises the reversible hydration of CO2 to bicarbonate, a reaction underlying many diverse physiological processes [PMID 8673298]. About the pathway: Carbonic anhydrases (CA's) in plants are divided into three groups, α-CA, β-CA and γ-CA. Carbon anhydrases are zinc metalloenzymes representing one of the most abundant soluble proteins in leaves of higher plants. Although identified in the three domains of life: archaea, bacteria and plants, underlining their vital metabolic importance, none of the carbonic anhydrases have been characterized in plants on a biochemical basis. However, their various functions exceeding the mere detoxification of cyanate has been the late focus in research elucidating the catalytic function [PMID 12147257] and role of CA's in plant metabolism. To date eight α-CAs, six β-CAs [PMID 17407539] and three γ-CAs (plus two γ-CA like proteins) [PMID 15604675] [PMID 16407270] have been identified in Arabidopsis thaliana. The familie of β-CA, restricted to plants and other eucaryotes [PMID 8673298] has been found to be involved in maintaining the supply of CO2 for Rubisco in the chloroplast [PMID 1463847] [PMID 8029363] or as a cytosolic enzyme catalyzing bicarbonate synthesis to feed the PEP carboxylase [PMID 7520589]. Β-carbonic anhydrases are targeted toward chloroplast (βCA1, βCA5), cytosol (β-CA2, β-CA3), plasma membrane (β-CA4) and mitochondria (β-CA6). This targeting and specific induced expression of those genes indicates that β-CA's play particular roles in the various compartments, tissues and organs of plants [PMID 17407539]. The γ-CA's, including the γ-CA like proteins have been demonstrated to be part of the complex of mitochondrial complex I [PMID 15821992] forming one out of three subcomplexes, i.e. the spherical extra matrix domain [PMID 16407270].
